A KEGG organism pathway
Organism: Streptomyces pristinaespiralis (Prokaryotes > Bacteria > Actinomycetota > Streptomyces)
Derived from the reference map by orthology, which does not show that the pathway is active here.

Reaction sequence 1 (genes listed for only part of it)
Step 1: GTP => Formamidopyrimidine nucleoside triphosphate. GTP + H2O <=> Formamidopyrimidine nucleoside triphosphate (R00428, EC 3.5.4.16). Catalysed by GTP cyclohydrolase IA: SPRI_3425, SPRI_6479.
Step 2: Formamidopyrimidine nucleoside triphosphate => 2,5-Diaminopyrimidine nucleoside triphosphate. Formamidopyrimidine nucleoside triphosphate + H2O <=> 2,5-Diaminopyrimidine nucleoside triphosphate + Formate (R05046, EC 3.5.4.16). Catalysed by GTP cyclohydrolase IA: SPRI_3425, SPRI_6479.
Step 3: 2,5-Diaminopyrimidine nucleoside triphosphate <=> 2,5-Diamino-6-(5'-triphosphoryl-3',4'-trihydroxy-2'-oxopentyl)-amino-4-oxopyrimidine (R05048, EC 3.5.4.16). Catalysed by GTP cyclohydrolase IA: SPRI_3425, SPRI_6479.
Step 4: 2,5-Diamino-6-(5'-triphosphoryl-3',4'-trihydroxy-2'-oxopentyl)-amino-4-oxopyrimidine => 7,8-Dihydroneopterin 3'-triphosphate. 7,8-Dihydroneopterin 3'-triphosphate + H2O <=> 2,5-Diamino-6-(5'-triphosphoryl-3',4'-trihydroxy-2'-oxopentyl)-amino-4-oxopyrimidine (R04639, EC 3.5.4.16). Catalysed by GTP cyclohydrolase IA: SPRI_3425, SPRI_6479.
Step 5: 7,8-Dihydroneopterin 3'-triphosphate => Dihydroneopterin phosphate. Reaction R04638. No gene is listed for this step.
Step 6: Dihydroneopterin phosphate => 7,8-Dihydroneopterin. Reaction R04621. No gene is listed for this step.
Alternative to steps 5-6: 7,8-Dihydroneopterin 3'-triphosphate => 7,8-Dihydroneopterin. 7,8-Dihydroneopterin 3'-triphosphate + 3 H2O <=> 7,8-Dihydroneopterin + 3 Orthophosphate (R04620, EC 3.1.3.1). Catalysed by alkaline phosphatase D: SPRI_0520, SPRI_2610, SPRI_5234, SPRI_5436, SPRI_6268.
Step 7: 7,8-Dihydroneopterin => 6-(Hydroxymethyl)-7,8-dihydropterin. 7,8-Dihydroneopterin <=> Glycolaldehyde + 6-(Hydroxymethyl)-7,8-dihydropterin (R03504, EC 4.1.2.25). Catalysed by 7,8-dihydroneopterin aldolase/epimerase/oxygenase: SPRI_3421.
Step 8: 6-(Hydroxymethyl)-7,8-dihydropterin => 6-Hydroxymethyl-7,8-dihydropterin diphosphate. ATP + 6-(Hydroxymethyl)-7,8-dihydropterin <=> AMP + 6-Hydroxymethyl-7,8-dihydropterin diphosphate (R03503, EC 2.7.6.3). Catalysed by 2-amino-4-hydroxy-6-hydroxymethyldihydropteridine diphosphokinase: SPRI_3422.
Step 9: From the product of step 7: 6-(Hydroxymethyl)-7,8-dihydropterin => Dihydropteroate. 6-(Hydroxymethyl)-7,8-dihydropterin + 4-Aminobenzoate <=> Dihydropteroate + H2O (R03066, EC 2.5.1.15). Catalysed by dihydropteroate synthase: SPRI_3419.
Step 10: From the product of step 8: 6-Hydroxymethyl-7,8-dihydropterin diphosphate => Dihydropteroate. 6-Hydroxymethyl-7,8-dihydropterin diphosphate + 4-Aminobenzoate <=> Diphosphate + Dihydropteroate (R03067, EC 2.5.1.15). Catalysed by dihydropteroate synthase: SPRI_3419.
Step 11: Dihydropteroate => Dihydrofolate. ATP + Dihydropteroate + L-Glutamate <=> ADP + Orthophosphate + Dihydrofolate (R02237, EC 6.3.2.12, 6.3.2.17). Catalysed by dihydrofolate synthase / folylpolyglutamate synthase: SPRI_4905.
Step 12: Dihydrofolate <=> Tetrahydrofolate. Reaction R00936 or R00939. No gene is listed for this step.

Reaction sequence 2 (genes listed for only part of it)
Step 1: GTP => (8S)-3',8-Cyclo-7,8-dihydroguanosine 5'-triphosphate. GTP + S-Adenosyl-L-methionine + Reduced acceptor <=> (8S)-3',8-Cyclo-7,8-dihydroguanosine 5'-triphosphate + 5'-Deoxyadenosine + L-Methionine + Acceptor (R09394, EC 4.1.99.22). Catalysed by GTP 3',8-cyclase: SPRI_5701.
Step 2: (8S)-3',8-Cyclo-7,8-dihydroguanosine 5'-triphosphate => Precursor Z. (8S)-3',8-Cyclo-7,8-dihydroguanosine 5'-triphosphate + H2O <=> Precursor Z + Diphosphate (R11372, EC 4.6.1.17). Catalysed by cyclic pyranopterin monophosphate synthase: SPRI_4362.
Step 3: Precursor Z => Molybdopterin. Precursor Z + 2 Thiocarboxy-[sulfur-carrier protein] <=> Molybdopterin + 2 Sulfur-carrier protein (R09395, EC 2.8.1.12). Catalysed by molybdopterin synthase catalytic subunit: SPRI_2673.
Step 4: Molybdopterin => Adenylated molybdopterin. Reaction R09726. No gene is listed for this step.
Step 5: Adenylated molybdopterin => Molybdoenzyme molybdenum cofactor. Adenylated molybdopterin + Molybdate <=> Molybdoenzyme molybdenum cofactor + AMP + H2O (R09735, EC 2.10.1.1). Catalysed by molybdopterin molybdotransferase: SPRI_3717, SPRI_4361.

Further reactions
GTP => 2,5-Diamino-6-(5-phospho-D-ribosylamino)pyrimidin-4(3H)-one. GTP + 4 H2O <=> Formate + 2,5-Diamino-6-(5-phospho-D-ribosylamino)pyrimidin-4(3H)-one + 2 Orthophosphate (R00425, EC 3.5.4.25). Catalysed by 3,4-dihydroxy 2-butanone 4-phosphate synthase / GTP cyclohydrolase II: SPRI_6120.
7,8-Dihydroneopterin => 7,8-Dihydroxanthopterin. 7,8-Dihydroneopterin + Oxygen <=> 7,8-Dihydroxanthopterin + Formate + Glycolaldehyde (R11037, EC 1.13.11.81). Catalysed by 7,8-dihydroneopterin aldolase/epimerase/oxygenase: SPRI_3421.
7,8-Dihydroneopterin <=> 7,8-Dihydromonapterin (R11073, EC 5.1.99.8). Catalysed by 7,8-dihydroneopterin aldolase/epimerase/oxygenase: SPRI_3421.
Tetrahydrofolate <=> THF-L-glutamate. ATP + Tetrahydrofolate + L-Glutamate <=> ADP + Orthophosphate + THF-L-glutamate (R00942, EC 6.3.2.17). Catalysed by dihydrofolate synthase / folylpolyglutamate synthase: SPRI_4905.
4a-Hydroxytetrahydrobiopterin => Dihydrobiopterin. 4a-Hydroxytetrahydrobiopterin <=> Dihydrobiopterin + H2O (R04734, EC 4.2.1.96). Catalysed by 4a-hydroxytetrahydrobiopterin dehydratase: SPRI_1280.
Chorismate => 4-Amino-4-deoxychorismate. Chorismate + L-Glutamine <=> 4-Amino-4-deoxychorismate + L-Glutamate (R01716, EC 2.6.1.85). Catalysed by para-aminobenzoate synthetase component II: SPRI_3746; para-aminobenzoate synthetase component I: SPRI_6018; para-aminobenzoate synthetase: SPRI_0306, SPRI_7047.
THF-polyglutamate <=> THF-polyglutamate. ATP + THF-polyglutamate(n) + L-Glutamate <=> ADP + Orthophosphate + THF-polyglutamate(n+1) (R04241, EC 6.3.2.17). Catalysed by dihydrofolate synthase / folylpolyglutamate synthase: SPRI_4905.

This pathway is Folate biosynthesis - Streptomyces pristinaespiralis.
KEGG pathway spri00790
Class: Metabolism > Metabolism of cofactors and vitamins
